AMP biosynthesis via de novo pathway in Pseudocercospora fuligena

Class: Purine metabolism. Proteins placed by automatic annotation (unreviewed entries).

Sub-pathway: AMP from IMP
Step 1 of 2: adenylosuccinate synthase (EC 6.3.4.4). Genes: HII31_06934 (A0A8H6RI18)
  IMP + L-aspartate + GTP = N(6)-(1,2-dicarboxyethyl)-AMP + GDP + phosphate + 2 H(+) [RHEA:15753]
Step 2 of 2: adenylosuccinate lyase (EC 4.3.2.2). Genes: HII31_09169 (A0A8H6REL9)
  (2S)-2-[5-amino-1-(5-phospho-beta-D-ribosyl)imidazole-4-carboxamido]succinate = 5-amino-1-(5-phospho-beta-D-ribosyl)imidazole-4-carboxamide + fumarate [RHEA:23920]
  N(6)-(1,2-dicarboxyethyl)-AMP = fumarate + AMP [RHEA:16853]
